O-Antigen nucleotide sugar biosynthesis - Neobacillus nitrireducens OS1-33
KEGG pathway nnr00541
Organism: Neobacillus nitrireducens OS1-33 (Prokaryotes > Bacteria > Bacilli > Caryophanales)
Projected from a reference pathway through KEGG orthologs, so not all of it need apply to this organism.
Only part of this genome's gene assignments is listed here.
Class: Metabolism > Glycan biosynthesis and metabolism

Reactions:
  N-Acetyl-alpha-D-glucosamine 1-phosphate => UDP-N-acetyl-alpha-D-glucosamine. UTP + N-Acetyl-alpha-D-glucosamine 1-phosphate <=> Diphosphate + UDP-N-acetyl-alpha-D-glucosamine (R00416, EC 2.7.7.23). Catalysed by bifunctional UDP-N-acetylglucosamine pyrophosphorylase / glucosamine-1-phosphate N-acetyltransferase: glmU (RCG22_15340).
